EMBL GEMs Dickeya paradisiaca NCPPB 2511: Glyoxylate Metabolism
Organism: Dickeya paradisiaca NCPPB 2511
3 reactions and 2 genes.
The model file names no subsystems; reactions are grouped by the subsystem or pathway that their identifiers have in BiGG, VMH, KEGG or MetaCyc, so a group may be only a fragment of its pathway.

reaction | equation | compartment | EC | gene rule | PMID
GLYCK: Glycerate kinase | ATP + (R)-Glycerate → 3-Phospho-D-glycerate + ADP + H+ | cytosol | 2.7.1.31 | WP_012764474.1 | -
GLYCLTDx: Glycolate dehydrogenase (NAD) | Glyoxylate + H+ + NADH → Glycolate + NAD+ | cytosol | 1.1.1.79 | WP_012763697.1 | -
GLYCLTDy: Glycolate dehydrogenase (NADP) | Glyoxylate + H+ + NADPH → Glycolate + NADP+ | cytosol | 1.1.1.79 | WP_012763697.1 | -

Genes: WP_012764474.1, WP_012763697.1